Organism: Arachis ipaensis
Source: PlantRegMap
Method: promoter scan with the factor's binding motif, no further support

Genes with the motif in their promoter (149):
Araip.00FD2, Araip.01BXJ, Araip.024LQ, Araip.07GK5, Araip.0D3YW, Araip.13WIP, Araip.14BL9, Araip.196MA, Araip.1VS6J, Araip.2050F, Araip.24PCJ, Araip.24Q48, Araip.2B69S, Araip.2K86D, Araip.2WU9V, Araip.2Y1PV, Araip.31Q5V, Araip.37D4B, Araip.397DE, Araip.3CL0P, Araip.44NLV, Araip.45MGZ, Araip.4UH7X, Araip.54DK6, Araip.566R5,
Araip.57X9L, Araip.5FG6Z, Araip.5P3TE, Araip.5R3IP, Araip.64059, Araip.64TUX, Araip.683UX, Araip.6W03Z, Araip.7HD9S, Araip.80INE, Araip.868AK, Araip.8EC5C, Araip.8J2EG, Araip.8JJ8B, Araip.8VB8P, Araip.8Z9LN, Araip.93EB9, Araip.97R1Q, Araip.9AJ9I, Araip.A1DLA, Araip.A1GJC, Araip.A80RI, Araip.A8LTK, Araip.A92UR, Araip.AD8XZ,
Araip.AEF9E, Araip.AU5HG, Araip.AY9EG, Araip.B4HLQ, Araip.B577E, Araip.B7A2R, Araip.B8UR7, Araip.BE7TA, Araip.BG3YM, Araip.BPV5T, Araip.BT3ZZ, Araip.BTU8P, Araip.C31ME, Araip.C7IY0, Araip.C7UY5, Araip.C84JH, Araip.CL9QU, Araip.D20NA, Araip.D2V8T, Araip.D4J1R, Araip.EX9I5, Araip.G4AFR, Araip.G4K6Y, Araip.G7RKP, Araip.G81RR,
Araip.GHT9B, Araip.GIT9U, Araip.H0IA1, Araip.H1YPT, Araip.H5J1G, Araip.H8ETY, Araip.HIU6X, Araip.HW1D0, Araip.IDM52, Araip.ILN97, Araip.J1MS4, Araip.J67VV, Araip.JB1PE, Araip.JEL5R, Araip.K7ISF, Araip.KB0VA, Araip.L59UX, Araip.L6TM2, Araip.LA8G5, Araip.LA96X, Araip.M5P0B, Araip.M7BCB, Araip.M9B7K, Araip.M9DFJ, Araip.MLH0Y,
Araip.NB9XC, Araip.P23B5, Araip.P95WB, Araip.PJ6LB, Araip.PL0VA, Araip.Q41C2, Araip.Q457C, Araip.Q8342, Araip.QF1TG, Araip.QR4LR, Araip.R2KG3, Araip.R4838, Araip.R71J5, Araip.RB8XJ, Araip.RDY1Z, Araip.RE3SL, Araip.RI1EM, Araip.RX83M, Araip.S10I1, Araip.S1YR9, Araip.S8M2R, Araip.SD5P6, Araip.SWK4N, Araip.SZ24H, Araip.T587R,
Araip.TD6FV, Araip.THH98, Araip.TTH1U, Araip.U23Q6, Araip.UM1IP, Araip.V7649, Araip.VGR7G, Araip.VR1QG, Araip.VYH11, Araip.W2H7I, Araip.WJC4C, Araip.WU1YN, Araip.WWE9M, Araip.X1WI1, Araip.X69YZ, Araip.XIL9V, Araip.XR7FV, Araip.Y7XUX, Araip.YJ4K8, Araip.YKB6G, Araip.Z2RR8, Araip.Z5773, Araip.ZD7NF, Araip.ZQK8W

Regulon: Araip.17KGH targets
